# Terpenoid backbone biosynthesis - Paraburkholderia caffeinilytica
KEGG pathway pcaf00900
Organism: Paraburkholderia caffeinilytica (Prokaryotes > Bacteria > Betaproteobacteria > Paraburkholderia)
Derived from the reference map by orthology, which does not show that the pathway is active here.
Class: Metabolism > Metabolism of terpenoids and polyketides

## C5 isoprenoid biosynthesis, non-mevalonate pathway (module M00096, partly present)
Step 1: D-Glyceraldehyde 3-phosphate + Pyruvate <=> 1-Deoxy-D-xylulose 5-phosphate. Pyruvate + D-Glyceraldehyde 3-phosphate <=> 1-Deoxy-D-xylulose 5-phosphate + CO2 (R05636, EC 2.2.1.7). Catalysed by 1-deoxy-D-xylulose-5-phosphate synthase: DSC91_002811.
Step 2: 1-Deoxy-D-xylulose 5-phosphate => 2-C-Methyl-D-erythritol 4-phosphate. 2-C-Methyl-D-erythritol 4-phosphate + NADP+ <=> 1-Deoxy-D-xylulose 5-phosphate + NADPH + H+ (R05688, EC 1.1.1.267). Catalysed by 1-deoxy-D-xylulose-5-phosphate reductoisomerase: DSC91_003772.
Step 3: 2-C-Methyl-D-erythritol 4-phosphate => 4-(Cytidine 5'-diphospho)-2-C-methyl-D-erythritol. Reaction R05633. No gene is listed for this step.
Step 4: 4-(Cytidine 5'-diphospho)-2-C-methyl-D-erythritol => 2-Phospho-4-(cytidine 5'-diphospho)-2-C-methyl-D-erythritol. 4-(Cytidine 5'-diphospho)-2-C-methyl-D-erythritol + ATP <=> 2-Phospho-4-(cytidine 5'-diphospho)-2-C-methyl-D-erythritol + ADP (R05634, EC 2.7.1.148). Catalysed by 4-diphosphocytidyl-2-C-methyl-D-erythritol kinase: DSC91_005756.
Step 5: 2-Phospho-4-(cytidine 5'-diphospho)-2-C-methyl-D-erythritol => 2-C-Methyl-D-erythritol 2,4-cyclodiphosphate. 2-Phospho-4-(cytidine 5'-diphospho)-2-C-methyl-D-erythritol <=> 2-C-Methyl-D-erythritol 2,4-cyclodiphosphate + CMP (R05637, EC 4.6.1.12). Catalysed by 2-C-methyl-D-erythritol 2,4-cyclodiphosphate synthase: DSC91_007128.
Step 6: 2-C-Methyl-D-erythritol 2,4-cyclodiphosphate => 1-Hydroxy-2-methyl-2-butenyl 4-diphosphate. 2-C-Methyl-D-erythritol 2,4-cyclodiphosphate + 2 Reduced ferredoxin <=> 1-Hydroxy-2-methyl-2-butenyl 4-diphosphate + H2O + 2 Oxidized ferredoxin (R08689, EC 1.17.7.1). Catalysed by (E)-4-hydroxy-3-methylbut-2-enyl-diphosphate synthase: DSC91_003896. Alternatively: 1-Hydroxy-2-methyl-2-butenyl 4-diphosphate + H2O + Oxidized flavodoxin <=> 2-C-Methyl-D-erythritol 2,4-cyclodiphosphate + Reduced flavodoxin (R10859, EC 1.17.7.3). Catalysed by (E)-4-hydroxy-3-methylbut-2-enyl-diphosphate synthase: DSC91_003896.
Step 7: 1-Hydroxy-2-methyl-2-butenyl 4-diphosphate => Isopentenyl diphosphate. 1-Hydroxy-2-methyl-2-butenyl 4-diphosphate + 2 Reduced ferredoxin + 2 H+ <=> Isopentenyl diphosphate + 2 Oxidized ferredoxin + H2O (R05884, EC 1.17.7.4). Catalysed by 4-hydroxy-3-methylbut-2-en-1-yl diphosphate reductase: DSC91_004551.
Step 8: Isopentenyl diphosphate <=> Dimethylallyl diphosphate. Reaction R01123. No gene is listed for this step.

## C10-C20 isoprenoid biosynthesis, bacteria (module M00364, partly present)
Step 1: Dimethylallyl diphosphate + Isopentenyl diphosphate => Geranyl diphosphate. Dimethylallyl diphosphate + Isopentenyl diphosphate <=> Diphosphate + Geranyl diphosphate (R01658, EC 2.5.1.1). Catalysed by farnesyl diphosphate synthase: DSC91_002812.
Step 2: Geranyl diphosphate + Isopentenyl diphosphate => trans,trans-Farnesyl diphosphate. Geranyl diphosphate + Isopentenyl diphosphate <=> Diphosphate + trans,trans-Farnesyl diphosphate (R02003, EC 2.5.1.10). Catalysed by farnesyl diphosphate synthase: DSC91_002812.
Step 3: trans,trans-Farnesyl diphosphate + Isopentenyl diphosphate => Geranylgeranyl diphosphate. Reaction R02061. No gene is listed for this step.

## Further reactions
  Acetyl-CoA <=> Acetoacetyl-CoA. 2 Acetyl-CoA <=> CoA + Acetoacetyl-CoA (R00238, EC 2.3.1.16, 2.3.1.9). Catalysed by acetyl-CoA C-acetyltransferase: DSC91_005625, DSC91_006816, DSC91_007099, DSC91_007226, DSC91_007404.
  trans-Anhydromevalonate 5-phosphate => Isopentenyl phosphate. trans-Anhydromevalonate 5-phosphate <=> Isopentenyl phosphate + CO2 (R12895, EC 4.1.1.126). Catalysed by flavin prenyltransferase: DSC91_004943.
  1-Hydroxy-2-methyl-2-butenyl 4-diphosphate => Dimethylallyl diphosphate. Dimethylallyl diphosphate + 2 Oxidized ferredoxin + H2O <=> 1-Hydroxy-2-methyl-2-butenyl 4-diphosphate + 2 Reduced ferredoxin + 2 H+ (R08210, EC 1.17.7.4). Catalysed by 4-hydroxy-3-methylbut-2-en-1-yl diphosphate reductase: DSC91_004551.
  trans,trans-Farnesyl diphosphate => di-trans,poly-cis-Undecaprenyl diphosphate. trans,trans-Farnesyl diphosphate + 8 Isopentenyl diphosphate <=> di-trans,poly-cis-Undecaprenyl diphosphate + 8 Diphosphate (R06447, EC 2.5.1.31). Catalysed by undecaprenyl diphosphate synthase: DSC91_003774.
  trans,trans-Farnesyl diphosphate => all-trans-Octaprenyl diphosphate. trans,trans-Farnesyl diphosphate + 5 Isopentenyl diphosphate <=> all-trans-Octaprenyl diphosphate + 5 Diphosphate (R09248, EC 2.5.1.90). Catalysed by octaprenyl-diphosphate synthase: DSC91_004869.
  S-Farnesyl protein => Protein C-terminal S-farnesyl-L-cysteine. S-Farnesyl protein + H2O <=> Protein C-terminal S-farnesyl-L-cysteine + Peptide (R09845, EC 3.4.24.84). Catalysed by STE24 endopeptidase: DSC91_004362.
